Gut microbiome atlas model msp_0918: Glycerophospholipid metabolism
Organism: unclassified Prevotella (metagenomic species pangenome msp_0918)
12 reactions.
The model file names no subsystems; reactions are grouped by the subsystem or pathway that their identifiers have in BiGG, VMH, KEGG or MetaCyc, so a group may be only a fragment of its pathway.

reaction | equation | compartment | EC | gene rule | PMID
rxn00611: sn-Glycerol-3-phosphate:NAD+ 2-oxidoreductase | NADH + H+ + Glycerone-phosphate → NAD + Glycerol-3-phosphate | cytosol | 1.1.1.8, 1.1.1.94, 1.1.1.261 | - | -
rxn00612: sn-Glycerol-3-phosphate:NADP+ 2-oxidoreductase | NADPH + H+ + Glycerone-phosphate → NADP + Glycerol-3-phosphate | cytosol | 1.1.1.261, 1.1.1.94 | - | -
rxn00758: sn-Glycero-3-phosphocholine glycerophosphohydrolase | H2O + Glycerophosphocholine → Glycerol-3-phosphate + Choline | cytosol | 3.1.4.2, 3.1.4.46 | - | -
rxn01073: sn-Glycero-3-phosphoethanolamine glycerophosphohydrolase | H2O + Glycerophosphoethanolamine → Glycerol-3-phosphate + Aminoethanol | cytosol | 3.1.4.2, 3.1.4.46 | - | -
rxn05964: Phosphatidylcholine cholinephosphohydrolase | H2O + Lecithin → Phosphocholine + 1,2-Diacyl-sn-glycerol | cytosol | 3.1.4.3 | - | -
rxn06043: CTP:phosphatidate cytidyltransferase | CTP + 1,2-diacyl-sn-glycerol 3-phosphate ⇌ PPi + CDP-diacylglycerol | cytosol | 2.7.7.41 | - | -
rxn06080: Phosphatidylglycerophosphate phosphohydrolase | H2O + Phosphatidylglycerophosphate → Phosphate + H+ + Phosphatidylglycerol | cytosol | 3.1.3.27 | - | -
rxn06079: Phosphatidylglycerol cholinephosphohydrolase | H2O + Phosphatidylglycerol → Glycerol-3-phosphate + 1,2-Diacyl-sn-glycerol | cytosol | 3.1.4.3 | - | -
rxn07267: cardiolipin synthase | 2 Phosphatidylglycerol ⇌ Glycerol + Cardiolipin | cytosol | 2.7.8.- | - | -
rxn06090: Phsophatidyl-L-serine carboxy-lyase | H+ + ps_BS → CO2 + Phosphatidylethanolamine | cytosol | 4.1.1.65 | - | -
rxn06087: Phosphatidylethanolamine cholinephosphohydrolase | H2O + H+ + Phosphatidylethanolamine → Phosphoethanolamine + 1,2-Diacyl-sn-glycerol | cytosol | 3.1.4.3 | - | -
rxn06233 | NADPH + H+ + Acylglycerone phosphate → NADP + 1-Acyl-sn-glycerol 3-phosphate | cytosol | 1.1.1.101 | - | -